A KEGG organism pathway
Organism: Streptomyces globosus (Prokaryotes > Bacteria > Actinomycetota > Streptomyces)
Projected from a reference pathway through KEGG orthologs, so not all of it need apply to this organism.

Reactions
  Propanoyl-CoA <=> Propenoyl-CoA. Propanoyl-CoA + Oxygen <=> Propenoyl-CoA + Hydrogen peroxide (R12356, EC 1.3.3.6). Catalysed by acyl-CoA oxidase: C0216_17535.
  Propenoyl-CoA <=> 3-Hydroxypropionyl-CoA. 3-Hydroxypropionyl-CoA <=> Propenoyl-CoA + H2O (R03045, EC 4.2.1.17). Catalysed by enoyl-CoA hydratase: C0216_06075; 3-hydroxyacyl-CoA dehydrogenase / enoyl-CoA hydratase / 3-hydroxybutyryl-CoA epimerase: C0216_10570.
  3-Oxopropanoate => Acetyl-CoA. 3-Oxopropanoate + CoA + NAD+ <=> Acetyl-CoA + CO2 + NADH + H+ (R00705, EC 1.2.1.18, 1.2.1.27). Catalysed by malonate-semialdehyde dehydrogenase (acetylating) / methylmalonate-semialdehyde dehydrogenase: mmsA (C0216_26000).
  3-Oxopropanoate => Acetyl-CoA. 3-Oxopropanoate + CoA + NADP+ <=> Acetyl-CoA + CO2 + NADPH + H+ (R00706, EC 1.2.1.18). Catalysed by malonate-semialdehyde dehydrogenase (acetylating) / methylmalonate-semialdehyde dehydrogenase: mmsA.
  beta-Alanine <=> 3-Oxopropanoate. beta-Alanine + 2-Oxoglutarate <=> 3-Oxopropanoate + L-Glutamate (R00908, EC 2.6.1.19, 2.6.1.55). Catalysed by 4-aminobutyrate aminotransferase: C0216_09850; 4-aminobutyrate aminotransferase / (S)-3-amino-2-methylpropionate transaminase / 5-aminovalerate transaminase: gabT (C0216_06980); taurine---2-oxoglutarate transaminase: C0216_00840, C0216_01335.
  beta-Alanine => Pantothenate. ATP + (R)-Pantoate + beta-Alanine <=> AMP + Diphosphate + Pantothenate (R02473, EC 6.3.2.1). Catalysed by pantoate--beta-alanine ligase: C0216_01890.
  L-Aspartate => beta-Alanine. L-Aspartate <=> beta-Alanine + CO2 (R00489, EC 4.1.1.11, 4.1.1.15). Catalysed by aspartate 1-decarboxylase: C0216_12405, C0216_31425; glutamate decarboxylase: C0216_13570.
  5,6-Dihydrouracil <=> 3-Ureidopropionate. 5,6-Dihydrouracil + H2O <=> 3-Ureidopropionate (R02269, EC 3.5.2.2). Catalysed by dihydropyrimidinase: hydA (C0216_09855).
  3-Ureidopropionate <=> beta-Alanine. 3-Ureidopropionate + H2O <=> beta-Alanine + CO2 + Ammonia (R00905, EC 3.5.1.6). Catalysed by beta-ureidopropionase: C0216_09845; beta-ureidopropionase / N-carbamoyl-L-amino-acid hydrolase: C0216_27245.
  3-Aminopropanal => beta-Alanine. 3-Aminopropanal + NAD+ + H2O <=> beta-Alanine + NADH + H+ (R00904, EC 1.2.1.3). Catalysed by aldehyde dehydrogenase (NAD+): C0216_01695, C0216_03710, C0216_21910, C0216_24585.
  4-Aminobutyraldehyde => 4-Aminobutanoate. 4-Aminobutyraldehyde + NAD+ + H2O <=> 4-Aminobutanoate + NADH + H+ (R02549, EC 1.2.1.3). Catalysed by aldehyde dehydrogenase (NAD+): C0216_01695, C0216_03710, C0216_21910, C0216_24585.

This pathway is beta-Alanine metabolism - Streptomyces globosus.
KEGG pathway sgz00410
Class: Metabolism > Metabolism of other amino acids
